Organism: Sphagnum fallax
Source: PlantRegMap
Method: promoter scan with the factor's binding motif, no further support

Genes with the motif in their promoter (129):
Sphfalx0000s0030, Sphfalx0000s0415, Sphfalx0001s0201, Sphfalx0001s0214, Sphfalx0001s0260, Sphfalx0002s0126, Sphfalx0002s0345, Sphfalx0003s0057, Sphfalx0004s0390, Sphfalx0005s0076, Sphfalx0005s0256, Sphfalx0005s0316, Sphfalx0006s0098, Sphfalx0006s0295, Sphfalx0007s0023, Sphfalx0008s0134, Sphfalx0010s0242, Sphfalx0011s0028, Sphfalx0011s0106, Sphfalx0012s0207, Sphfalx0013s0254, Sphfalx0016s0178, Sphfalx0016s0256, Sphfalx0017s0196, Sphfalx0017s0218,
Sphfalx0018s0035, Sphfalx0018s0225, Sphfalx0019s0034, Sphfalx0019s0211, Sphfalx0020s0003, Sphfalx0020s0189, Sphfalx0021s0122, Sphfalx0022s0016, Sphfalx0022s0176, Sphfalx0022s0183, Sphfalx0022s0184, Sphfalx0023s0145, Sphfalx0023s0169, Sphfalx0025s0048, Sphfalx0025s0126, Sphfalx0025s0174, Sphfalx0029s0025, Sphfalx0030s0029, Sphfalx0032s0095, Sphfalx0034s0153, Sphfalx0035s0043, Sphfalx0035s0056, Sphfalx0036s0119, Sphfalx0037s0014, Sphfalx0037s0143,
Sphfalx0038s0008, Sphfalx0040s0169, Sphfalx0044s0001, Sphfalx0044s0130, Sphfalx0045s0116, Sphfalx0045s0123, Sphfalx0047s0010, Sphfalx0049s0053, Sphfalx0050s0026, Sphfalx0050s0083, Sphfalx0051s0035, Sphfalx0052s0066, Sphfalx0053s0016, Sphfalx0054s0059, Sphfalx0055s0056, Sphfalx0056s0123, Sphfalx0057s0009, Sphfalx0061s0079, Sphfalx0061s0080, Sphfalx0063s0079, Sphfalx0063s0099, Sphfalx0064s0042, Sphfalx0066s0041, Sphfalx0067s0084, Sphfalx0074s0108,
Sphfalx0076s0078, Sphfalx0078s0016, Sphfalx0078s0022, Sphfalx0087s0079, Sphfalx0089s0050, Sphfalx0091s0070, Sphfalx0092s0062, Sphfalx0094s0056, Sphfalx0096s0060, Sphfalx0098s0059, Sphfalx0102s0009, Sphfalx0102s0092, Sphfalx0103s0022, Sphfalx0104s0058, Sphfalx0109s0068, Sphfalx0109s0080, Sphfalx0116s0068, Sphfalx0118s0034, Sphfalx0119s0011, Sphfalx0126s0020, Sphfalx0126s0053, Sphfalx0127s0034, Sphfalx0140s0007, Sphfalx0144s0041, Sphfalx0144s0047,
Sphfalx0149s0008, Sphfalx0151s0023, Sphfalx0152s0045, Sphfalx0159s0002, Sphfalx0161s0029, Sphfalx0170s0027, Sphfalx0178s0030, Sphfalx0183s0003, Sphfalx0190s0023, Sphfalx0191s0006, Sphfalx0192s0035, Sphfalx0206s0035, Sphfalx0209s0027, Sphfalx0210s0019, Sphfalx0210s0021, Sphfalx0214s0014, Sphfalx0216s0030, Sphfalx0231s0027, Sphfalx0234s0026, Sphfalx0253s0006, Sphfalx0255s0005, Sphfalx0269s0005, Sphfalx0277s0008, Sphfalx0289s0021, Sphfalx0295s0004,
Sphfalx0377s0003, Sphfalx0383s0008, Sphfalx0494s0004, Sphfalx0749s0001

Regulon: Sphfalx0006s0295 targets
